betulinate biosynthesis

Organism: Rosa multiflora
Source: RmultifloraCyc enzyme list, placed on PMN pathways by enzyme name (computationally predicted pathway/genome database)

Reaction steps:
1. lupeol + NADPH + dioxygen + H+ => betulin + NADP+ + H2O (EC 1.14.13; RXN-13497)
   enzyme: beta-amyrin 28-monooxygenase, encoded by RMU_CO8475133.1_G000001, RMU_SC0005310.1_G000005, RMU_SC0000533.1_G000009, RMU_SC0006151.1_G000001, RMU_SC0006151.1_G000002, RMU_SC0000759.1_G000012, RMU_SC0020285.1_G000001, RMU_SC0000928.1_G000012, RMU_SC0000928.1_G000019, RMU_SC0000999.1_G000011, RMU_SC0000999.1_G000012, RMU_SC0001171.1_G000026, RMU_SC0007192.1_G000013, RMU_SC0007192.1_G000016, RMU_SC0002301.1_G000003, RMU_SC0002579.1_G000003, RMU_SC0002579.1_G000006, RMU_SC0002766.1_G000009, RMU_SC0008633.1_G000002, RMU_SC0002912.1_G000012, RMU_SC0002912.1_G000013, RMU_SC0002912.1_G000023, RMU_SC0002912.1_G000032, RMU_CO8235405.1_G000001, RMU_SC0003822.1_G000014, RMU_SC0004135.1_G000001, RMU_SC0004135.1_G000004, RMU_SC0004135.1_G000006, RMU_SC0004135.1_G000012, RMU_SC0004135.1_G000017, RMU_SC0004135.1_G000020, RMU_SC0004637.1_G000001, RMU_CO8360525.1_G000001, RMU_SSC0000164.1_G000002, RMU_CO8395679.1_G000001, RMU_CO8439995.1_G000001, RMU_SSC0000410.1_G000010, RMU_SSC0000410.1_G000014
2. betulin + NADPH + H+ + dioxygen => betulinic aldehyde + NADP+ + 2 H2O (EC 1.14.19; RXN-13498)
   enzyme: beta-amyrin 28-monooxygenase, encoded by RMU_CO8475133.1_G000001, RMU_SC0005310.1_G000005, RMU_SC0000533.1_G000009, RMU_SC0006151.1_G000001, RMU_SC0006151.1_G000002, RMU_SC0000759.1_G000012, RMU_SC0020285.1_G000001, RMU_SC0000928.1_G000012, RMU_SC0000928.1_G000019, RMU_SC0000999.1_G000011, RMU_SC0000999.1_G000012, RMU_SC0001171.1_G000026, RMU_SC0007192.1_G000013, RMU_SC0007192.1_G000016, RMU_SC0002301.1_G000003, RMU_SC0002579.1_G000003, RMU_SC0002579.1_G000006, RMU_SC0002766.1_G000009, RMU_SC0008633.1_G000002, RMU_SC0002912.1_G000012, RMU_SC0002912.1_G000013, RMU_SC0002912.1_G000023, RMU_SC0002912.1_G000032, RMU_CO8235405.1_G000001, RMU_SC0003822.1_G000014, RMU_SC0004135.1_G000001, RMU_SC0004135.1_G000004, RMU_SC0004135.1_G000006, RMU_SC0004135.1_G000012, RMU_SC0004135.1_G000017, RMU_SC0004135.1_G000020, RMU_SC0004637.1_G000001, RMU_CO8360525.1_G000001, RMU_SSC0000164.1_G000002, RMU_CO8395679.1_G000001, RMU_CO8439995.1_G000001, RMU_SSC0000410.1_G000010, RMU_SSC0000410.1_G000014
3. betulinic aldehyde + NADPH + dioxygen => betulinate + NADP+ + H2O (EC 1.14.13; RXN-13499)
   enzyme: beta-amyrin 28-monooxygenase, encoded by RMU_CO8475133.1_G000001, RMU_SC0005310.1_G000005, RMU_SC0000533.1_G000009, RMU_SC0006151.1_G000001, RMU_SC0006151.1_G000002, RMU_SC0000759.1_G000012, RMU_SC0020285.1_G000001, RMU_SC0000928.1_G000012, RMU_SC0000928.1_G000019, RMU_SC0000999.1_G000011, RMU_SC0000999.1_G000012, RMU_SC0001171.1_G000026, RMU_SC0007192.1_G000013, RMU_SC0007192.1_G000016, RMU_SC0002301.1_G000003, RMU_SC0002579.1_G000003, RMU_SC0002579.1_G000006, RMU_SC0002766.1_G000009, RMU_SC0008633.1_G000002, RMU_SC0002912.1_G000012, RMU_SC0002912.1_G000013, RMU_SC0002912.1_G000023, RMU_SC0002912.1_G000032, RMU_CO8235405.1_G000001, RMU_SC0003822.1_G000014, RMU_SC0004135.1_G000001, RMU_SC0004135.1_G000004, RMU_SC0004135.1_G000006, RMU_SC0004135.1_G000012, RMU_SC0004135.1_G000017, RMU_SC0004135.1_G000020, RMU_SC0004637.1_G000001, RMU_CO8360525.1_G000001, RMU_SSC0000164.1_G000002, RMU_CO8395679.1_G000001, RMU_CO8439995.1_G000001, RMU_SSC0000410.1_G000010, RMU_SSC0000410.1_G000014

Genes (38): RMU_CO8475133.1_G000001, RMU_SC0005310.1_G000005, RMU_SC0000533.1_G000009, RMU_SC0006151.1_G000001, RMU_SC0006151.1_G000002, RMU_SC0000759.1_G000012, RMU_SC0020285.1_G000001, RMU_SC0000928.1_G000012, RMU_SC0000928.1_G000019, RMU_SC0000999.1_G000011, RMU_SC0000999.1_G000012, RMU_SC0001171.1_G000026, RMU_SC0007192.1_G000013, RMU_SC0007192.1_G000016, RMU_SC0002301.1_G000003, RMU_SC0002579.1_G000003, RMU_SC0002579.1_G000006, RMU_SC0002766.1_G000009, RMU_SC0008633.1_G000002, RMU_SC0002912.1_G000012, RMU_SC0002912.1_G000013, RMU_SC0002912.1_G000023, RMU_SC0002912.1_G000032, RMU_CO8235405.1_G000001, RMU_SC0003822.1_G000014, RMU_SC0004135.1_G000001, RMU_SC0004135.1_G000004, RMU_SC0004135.1_G000006, RMU_SC0004135.1_G000012, RMU_SC0004135.1_G000017, RMU_SC0004135.1_G000020, RMU_SC0004637.1_G000001, RMU_CO8360525.1_G000001, RMU_SSC0000164.1_G000002, RMU_CO8395679.1_G000001, RMU_CO8439995.1_G000001, RMU_SSC0000410.1_G000010, RMU_SSC0000410.1_G000014

Identifier: PWY-7067
Pathway class: Triterpenoid Biosynthesis
Linked pathways: lupeol -> lupeol biosynthesis
Evidence in the reference record: computational

Summary (from the reference record of this pathway):
Betulinate is a hydroxyl pentacyclic triterpenoic acid that occurs naturally in many plants. As many other triterpenoids betulinate (betulinic acid) has been reported to exhibit a variety of pharmacological effects such as cytotoxic activity [PMID 18835348], activation of insulin secretion in pancreatic β-cells [PMID 14733500], anti-human immunodeficiency virus (HIV) activities [PMID 19520182] and antitumor activity [PMID 20075711] by inducing apoptosis in tumor cells [PMID 15802021]. The cyclization of 2,3-oxidosqualene to form lupeol in this pathway is catalyzed by a oxidosqualene cyclase (lupeol synthase) (see lupeol biosynthesis). A microsomal cytochrome P450-dependent oxidase (CYP716A12) catalyzes a series of oxidation reactions at C-28 of the lupeol backbone which results in the formation of betulinate through the intermediates betulin and probably betulinic aldehyde. The multifunctional lupeol 28-oxidase (CYP716A12) was not only able to carry out the three sequential oxidation steps from lupeol towards betulinate but was also found to catalyze the three-step-oxidation of both α-amyrin to form ursolate (acting as α-amyrin 28-oxidase, see ursolate biosynthesis) and β-amyrin to biosynthesize oleanolate (acting as β-amyrin 28-oxidase, see oleanolate biosynthesis) [PMID 22039103]. Besides the multifunctional Medicago lupeol 28-oxidase another cytochrome P450-dependent oxidase (CYP716A15) has been identified in Vitis vinifera through coexpression analysis and shown to catalyze the same series of oxidations on C-28 of the lupeol core structure to form betulinate [PMID 22039103]. Such multifunctional cytochrome P450's functionalizing substrate backbones with a series of oxidative steps have also been reported in the formation of another triterpenoid, i.e. glycyrrhetinate (see glycyrrhetinate biosynthesis) where β-amyrin 11-oxidase (CYP88D6) and 11-oxo-β-amyrin 30-oxidase (CYP72A154) have been shown to carry out a sequential two (on C-11) and three-step substrate oxidation (on C-30), respectively [PMID 18779566] [PMID 22128119].
